Frmpd3
Organism: Mus musculus (translated from human by orthology)
Evidence: text mining, prediction, high-throughput screens or automatic expansion of pathway diagrams; not curated as such by hand
Identifier: A0A140LIW3

Text-mined or predicted regulation:
- Transcription factors without a cited paper, each regulates transcription of Frmpd3: Cebpa, Ctcf, Egr1, Esr1, Fos, Foxa1, Gata3, Prdm14, Stat1, Tfap2c [PAZAR, DoRothEA confidence D]; Hoxb7 [ReMap, DoRothEA confidence D]